Transport in Pedobacter sp. Leaf194
Subsystem of Pedobacter_sp__Leaf194_SEED_model (roschlec/phdproject), a genome-scale metabolic model of Pedobacter sp. Leaf194. It holds 71 reactions and 53 genes.
The model file names no subsystems; reactions are grouped by the subsystem or pathway that their identifiers have in BiGG, VMH, KEGG or MetaCyc, so a group may be only a fragment of its pathway.

1. Lead (Pb+2) ABC transporter
   H2O [cytosol_0] + ATP [cytosol_0] + Pb [cytosol_0] -> ADP [cytosol_0] + Phosphate [cytosol_0] + H+ [cytosol_0] + Pb [extracellular_0]
   Genes: fig|1736297.5.peg.1452 or fig|1736297.5.peg.1909 or fig|1736297.5.peg.2942 or fig|1736297.5.peg.1901

2. oligopeptide transporting ATPase, EC 3.6.3.23, 3.A.1.5.-
   H2O [cytosol_0] + ATP [cytosol_0] + L-alanylglycine [extracellular_0] -> ADP [cytosol_0] + Phosphate [cytosol_0] + H+ [cytosol_0] + L-alanylglycine [cytosol_0]
   Genes: fig|1736297.5.peg.3920 or fig|1736297.5.peg.1273

3. Dipeptide transport via ABC system (ala-thr), EC 3.A.1.5.-
   H2O [cytosol_0] + ATP [cytosol_0] + ala-L-Thr-L [extracellular_0] -> ADP [cytosol_0] + Phosphate [cytosol_0] + H+ [cytosol_0] + ala-L-Thr-L [cytosol_0]
   Genes: fig|1736297.5.peg.3920 or fig|1736297.5.peg.1273

4. phosphate ABC transporter permease protein
   PPi [extracellular_0] + H+ [extracellular_0] <-> PPi [cytosol_0] + H+ [cytosol_0]
   Genes: fig|1736297.5.peg.332

5. Dipeptide transport via ABC system (ala-glu), EC 3.A.1.5.-
   H2O [cytosol_0] + ATP [cytosol_0] + ala-L-glu-L [extracellular_0] -> ADP [cytosol_0] + Phosphate [cytosol_0] + H+ [cytosol_0] + ala-L-glu-L [cytosol_0]
   Genes: fig|1736297.5.peg.3920 or fig|1736297.5.peg.1273

6. Cadmium translocating P type ATPase, EC 3.6.3.3, 3.6.3.46, 3.A.3.-.-
   H2O [cytosol_0] + ATP [cytosol_0] + Cd2+ [cytosol_0] -> ADP [cytosol_0] + Phosphate [cytosol_0] + H+ [cytosol_0] + Cd2+ [extracellular_0]
   Genes: fig|1736297.5.peg.1901 or fig|1736297.5.peg.2942 or fig|1736297.5.peg.1909 or fig|1736297.5.peg.1452

7. Cob(1)alamin transport via ABC system, EC 3.6.3.33
   H2O [cytosol_0] + ATP [cytosol_0] + Cbl [extracellular_0] -> ADP [cytosol_0] + Phosphate [cytosol_0] + H+ [cytosol_0] + Cbl [cytosol_0]
   Genes: unknown genes and fig|1736297.5.peg.2012

8. H2Ot5
   H2O [cytosol_0] -> H2O [extracellular_0]
   Genes: unknown gene

9. L-arabinose transport via proton symport
   H+ [extracellular_0] + L-Arabinose [extracellular_0] <-> H+ [cytosol_0] + L-Arabinose [cytosol_0]
   Genes: fig|1736297.5.peg.3003

10. oligopeptide transporting ATPase, EC 3.6.3.23, 3.A.1.5.-
   H2O [cytosol_0] + ATP [cytosol_0] + Cys-Gly [extracellular_0] -> ADP [cytosol_0] + Phosphate [cytosol_0] + H+ [cytosol_0] + Cys-Gly [cytosol_0]
   Genes: fig|1736297.5.peg.3920 or fig|1736297.5.peg.1273

11. D gluconate transport via proton symport reversible
   H+ [extracellular_0] + GLCN [extracellular_0] <-> H+ [cytosol_0] + GLCN [cytosol_0]
   Genes: fig|1736297.5.peg.3043

12. Ammonia transport via diffusion
   NH3 [extracellular_0] <-> NH3 [cytosol_0]
   Genes: fig|1736297.5.peg.1414

13. Xanthosine transport via proton symport
   H+ [extracellular_0] + Xanthosine [extracellular_0] <-> H+ [cytosol_0] + Xanthosine [cytosol_0]
   Genes: fig|1736297.5.peg.3695

14. iron (II) transport via ABC system
   H2O [cytosol_0] + ATP [cytosol_0] + Fe2+ [extracellular_0] -> ADP [cytosol_0] + Phosphate [cytosol_0] + H+ [cytosol_0] + Fe2+ [cytosol_0]
   Genes: fig|1736297.5.peg.3413

15. NMN permease
   Nicotinamide ribonucleotide [extracellular_0] <-> Nicotinamide ribonucleotide [cytosol_0]
   Genes: fig|1736297.5.peg.1174 or fig|1736297.5.peg.6

16. oligopeptide transporting ATPase, EC 3.6.3.23, 3.A.1.5.-
   H2O [cytosol_0] + ATP [cytosol_0] + Gly-Met [extracellular_0] -> ADP [cytosol_0] + Phosphate [cytosol_0] + H+ [cytosol_0] + Gly-Met [cytosol_0]
   Genes: fig|1736297.5.peg.3920 or fig|1736297.5.peg.1273

17. cytochrome oxidase bo3 (ubiquinol-8: 2.5 protons)
   0.5 O2 [cytosol_0] + 2.5 H+ [cytosol_0] + Ubiquinol-8 [cytosol_0] -> H2O [cytosol_0] + 2.5 H+ [extracellular_0] + Ubiquinone-8 [cytosol_0]
   Genes: (unknown gene and fig|1736297.5.peg.2165) or (unknown gene and fig|1736297.5.peg.580 and unknown genes

18. oligopeptide transporting ATPase, EC 3.6.3.23, 3.A.1.5.-
   H2O [cytosol_0] + ATP [cytosol_0] + ala-L-asp-L [extracellular_0] -> ADP [cytosol_0] + Phosphate [cytosol_0] + H+ [cytosol_0] + ala-L-asp-L [cytosol_0]
   Genes: fig|1736297.5.peg.3920 or fig|1736297.5.peg.1273

19. Gly-Phe ABC transporters, EC 3.A.1.5.-
   H2O [cytosol_0] + ATP [cytosol_0] + Gly-Phe [extracellular_0] -> ADP [cytosol_0] + Phosphate [cytosol_0] + H+ [cytosol_0] + Gly-Phe [cytosol_0]
   Genes: fig|1736297.5.peg.3920 or fig|1736297.5.peg.1273

20. spermidine transport via ABC system, EC 3.6.3.31
   H2O [cytosol_0] + ATP [cytosol_0] + Spermidine [extracellular_0] -> ADP [cytosol_0] + Phosphate [cytosol_0] + H+ [cytosol_0] + Spermidine [cytosol_0]
   Genes: unknown genes and fig|1736297.5.peg.1207

21. D-xylose transport in via proton symport
   H+ [extracellular_0] + Xylose [extracellular_0] <-> H+ [cytosol_0] + Xylose [cytosol_0]
   Genes: fig|1736297.5.peg.3003

22. Gly-Cys ABC transporters, EC 3.A.1.5.-
   H2O [cytosol_0] + ATP [cytosol_0] + Gly-Cys [extracellular_0] -> ADP [cytosol_0] + Phosphate [cytosol_0] + H+ [cytosol_0] + Gly-Cys [cytosol_0]
   Genes: fig|1736297.5.peg.3920 or fig|1736297.5.peg.1273

23. putrescine transport via ABC system, EC 3.6.3.31
   H2O [cytosol_0] + ATP [cytosol_0] + Putrescine [extracellular_0] -> ADP [cytosol_0] + Phosphate [cytosol_0] + H+ [cytosol_0] + Putrescine [cytosol_0]
   Genes: fig|1736297.5.peg.1207 and unknown genes

24. D glucuronate transport via proton symport reversible, EC 2.A.1.14.-
   H+ [extracellular_0] + Glucuronate [extracellular_0] <-> H+ [cytosol_0] + Glucuronate [cytosol_0]
   Genes: fig|1736297.5.peg.4155

25. NADH dehydrogenase (ubiquinone-8 & 3.5 protons), EC 1.6.5.3
   NADH [cytosol_0] + 4.5 H+ [cytosol_0] + Ubiquinone-8 [cytosol_0] <-> NAD [cytosol_0] + 3.5 H+ [extracellular_0] + Ubiquinol-8 [cytosol_0]
   Genes: fig|1736297.5.peg.409 and fig|1736297.5.peg.408 and fig|1736297.5.peg.418 and fig|1736297.5.peg.416 and fig|1736297.5.peg.405 and fig|1736297.5.peg.407 and fig|1736297.5.peg.406 and fig|1736297.5.peg.417 and fig|1736297.5.peg.411 and fig|1736297.5.peg.413 and fig|1736297.5.peg.404 and fig|1736297.5.peg.412 and fig|1736297.5.peg.414 and fig|1736297.5.peg.415

26. oligopeptide transporting ATPase, EC 3.6.3.23, 3.A.1.5.-
   H2O [cytosol_0] + ATP [cytosol_0] + Gly-Gln [extracellular_0] -> ADP [cytosol_0] + Phosphate [cytosol_0] + H+ [cytosol_0] + Gly-Gln [cytosol_0]
   Genes: fig|1736297.5.peg.3920 or fig|1736297.5.peg.1273

27. ATP phosphohydrolase disaccharide importing, EC 3.6.3.18
   H2O [cytosol_0] + ATP [cytosol_0] + Amylotriose [extracellular_0] -> ADP [cytosol_0] + Phosphate [cytosol_0] + H+ [cytosol_0] + Amylotriose [cytosol_0]
   Genes: (fig|1736297.5.peg.2323 or fig|1736297.5.peg.2324) and unknown genes

28. D galacturonate transport via proton symport reversible, EC 2.A.1.14.-
   H+ [extracellular_0] + D-Galacturonate [extracellular_0] <-> H+ [cytosol_0] + D-Galacturonate [cytosol_0]
   Genes: fig|1736297.5.peg.4155

29. D-galactose transport in via proton symport
   H+ [extracellular_0] + Galactose [extracellular_0] <-> H+ [cytosol_0] + Galactose [cytosol_0]
   Genes: fig|1736297.5.peg.3003

30. K plus importing ATPase, EC 3.6.3.10, 3.6.3.12, 7.2.2.d
   H2O [cytosol_0] + ATP [cytosol_0] + K+ [extracellular_0] -> ADP [cytosol_0] + Phosphate [cytosol_0] + H+ [cytosol_0] + K+ [cytosol_0]
   Genes: fig|1736297.5.peg.3072 or fig|1736297.5.peg.3071 or fig|1736297.5.peg.3073

31. Maltose-ABC transport, EC 3.6.3.18, 3.6.3.19, 3.A.1.1.-
   H2O [cytosol_0] + ATP [cytosol_0] + Maltose [extracellular_0] -> ADP [cytosol_0] + Phosphate [cytosol_0] + H+ [cytosol_0] + Maltose [cytosol_0]
   Genes: unknown genes and (fig|1736297.5.peg.2324 or fig|1736297.5.peg.2323)

32. Arsenate transporter
   Arsenate [cytosol_0] -> Arsenate [extracellular_0]
   Genes: fig|1736297.5.peg.3039

33. Glycine betaine transport via ABC system, EC 3.A.1.12.-
   H2O [cytosol_0] + ATP [cytosol_0] + BET [extracellular_0] -> ADP [cytosol_0] + Phosphate [cytosol_0] + H+ [cytosol_0] + BET [cytosol_0]
   Genes: fig|1736297.5.peg.3751 or fig|1736297.5.peg.3750

34. Inorganic phosphate transporter, EC 2.A.20.-.-
   Phosphate [cytosol_0] + H+ [cytosol_0] -> Phosphate [extracellular_0] + H+ [extracellular_0]
   Genes: fig|1736297.5.peg.332

35. Gly-Try ABC transporters, EC 3.A.1.5.-
   H2O [cytosol_0] + ATP [cytosol_0] + Gly-Tyr [extracellular_0] -> ADP [cytosol_0] + Phosphate [cytosol_0] + H+ [cytosol_0] + Gly-Tyr [cytosol_0]
   Genes: fig|1736297.5.peg.3920 or fig|1736297.5.peg.1273

36. ATP phosphohydrolase ferric ion transporting, EC 3.6.3.30, 7.2.2.e
   H2O [cytosol_0] + ATP [cytosol_0] + fe3 [extracellular_0] -> ADP [cytosol_0] + Phosphate [cytosol_0] + H+ [cytosol_0] + fe3 [cytosol_0]
   Genes: unknown gene

37. Proton sodium antiport
   H+ [cytosol_0] + Na+ [extracellular_0] <-> H+ [extracellular_0] + Na+ [cytosol_0]
   Genes: fig|1736297.5.peg.2415 or fig|1736297.5.peg.3949 or (unknown gene and fig|1736297.5.peg.3949)

38. nonpolar amino acid transporting ATPase, EC 3.6.3.22
   H2O [cytosol_0] + ATP [cytosol_0] + L-Proline [extracellular_0] -> ADP [cytosol_0] + Phosphate [cytosol_0] + H+ [cytosol_0] + L-Proline [cytosol_0]
   Genes: fig|1736297.5.peg.3751 or fig|1736297.5.peg.3750

39. manganese transport in via proton symport, EC 2.A.55.-.-
   Mn2+ [extracellular_0] + H+ [extracellular_0] -> Mn2+ [cytosol_0] + H+ [cytosol_0]
   Genes: fig|1736297.5.peg.1583

40. cobalt transport in/out via permease (no H+)
   Co2+ [cytosol_0] <-> Co2+ [extracellular_0]
   Genes: fig|1736297.5.peg.4205

41. chlorideion transport out via diffusion
   Cl- [cytosol_0] <-> Cl- [extracellular_0]
   Genes: fig|1736297.5.peg.506 or fig|1736297.5.peg.1886

42. Mercury (Hg+2) ABC transporter
   H2O [cytosol_0] + ATP [cytosol_0] + Hg2+ [cytosol_0] -> ADP [cytosol_0] + Phosphate [cytosol_0] + H+ [cytosol_0] + Hg2+ [extracellular_0]
   Genes: fig|1736297.5.peg.1452 or fig|1736297.5.peg.1909 or fig|1736297.5.peg.2942 or fig|1736297.5.peg.1901

43. oligopeptide transporting ATPase, EC 3.6.3.23, 3.A.1.5.-
   H2O [cytosol_0] + ATP [cytosol_0] + Ala-Leu [extracellular_0] -> ADP [cytosol_0] + Phosphate [cytosol_0] + H+ [cytosol_0] + Ala-Leu [cytosol_0]
   Genes: fig|1736297.5.peg.3920 or fig|1736297.5.peg.1273

44. oligopeptide transporting ATPase, EC 3.6.3.23
   H2O [cytosol_0] + ATP [cytosol_0] + gly-asp-L [extracellular_0] -> ADP [cytosol_0] + Phosphate [cytosol_0] + H+ [cytosol_0] + gly-asp-L [cytosol_0]
   Genes: fig|1736297.5.peg.3920 or fig|1736297.5.peg.1273

45. cytochrome oxidase bd (menaquinol-8: 2 protons)
   0.5 O2 [cytosol_0] + 2 H+ [cytosol_0] + Menaquinol 8 [cytosol_0] -> H2O [cytosol_0] + 2 H+ [extracellular_0] + Menaquinone 8 [cytosol_0]
   Genes: fig|1736297.5.peg.2165 or fig|1736297.5.peg.580

46. Dipeptide transport via ABC system (gly-pro-L), EC 3.A.1.5.-
   H2O [cytosol_0] + ATP [cytosol_0] + gly-pro-L [extracellular_0] -> ADP [cytosol_0] + Phosphate [cytosol_0] + H+ [cytosol_0] + gly-pro-L [cytosol_0]
   Genes: fig|1736297.5.peg.3920 or fig|1736297.5.peg.1273

47. sulfate transport in via proton symport, EC 2.A.53.-.-
   Sulfate [extracellular_0] + H+ [extracellular_0] <-> Sulfate [cytosol_0] + H+ [cytosol_0]
   Genes: fig|1736297.5.peg.3547 or fig|1736297.5.peg.941

48. cytochrome-c oxidase (H+/e- = 2), EC 1.9.3.1
   0.5 O2 [cytosol_0] + 6 H+ [cytosol_0] + 2 Cytochrome c2+ [cytosol_0] <-> H2O [cytosol_0] + 4 H+ [extracellular_0] + 2 Cytochrome c3+ [cytosol_0]
   Genes: unknown genes and fig|1736297.5.peg.735 and fig|1736297.5.peg.734

49. maltohexaose transport via ABC system
   H2O [cytosol_0] + ATP [cytosol_0] + Maltohexaose [extracellular_0] -> ADP [cytosol_0] + Phosphate [cytosol_0] + H+ [cytosol_0] + Maltohexaose [cytosol_0]
   Genes: fig|1736297.5.peg.2324 or fig|1736297.5.peg.2323

50. Gly-Leu ABC transporters, EC 3.A.1.5.-
   H2O [cytosol_0] + ATP [cytosol_0] + Gly-Leu [extracellular_0] -> ADP [cytosol_0] + Phosphate [cytosol_0] + H+ [cytosol_0] + Gly-Leu [cytosol_0]
   Genes: fig|1736297.5.peg.3920 or fig|1736297.5.peg.1273

51. O2 transport via diffusion
   O2 [extracellular_0] <-> O2 [cytosol_0]
   Genes: unknown gene

52. Dipeptide transport via ABC system (gly-glu)
   H2O [cytosol_0] + ATP [cytosol_0] + gly-glu-L [extracellular_0] -> ADP [cytosol_0] + Phosphate [cytosol_0] + H+ [cytosol_0] + gly-glu-L [cytosol_0]
   Genes: fig|1736297.5.peg.3920 or fig|1736297.5.peg.1273

53. oligopeptide transporting ATPase, EC 3.6.3.23, 3.A.1.5.-
   H2O [cytosol_0] + ATP [cytosol_0] + Ala-Gln [extracellular_0] -> ADP [cytosol_0] + Phosphate [cytosol_0] + H+ [cytosol_0] + Ala-Gln [cytosol_0]
   Genes: fig|1736297.5.peg.3920 or fig|1736297.5.peg.1273

54. Dipeptide transport via ABC system (met-ala), EC 3.A.1.5.-
   H2O [cytosol_0] + ATP [cytosol_0] + met-L-ala-L [extracellular_0] -> ADP [cytosol_0] + Phosphate [cytosol_0] + H+ [cytosol_0] + met-L-ala-L [cytosol_0]
   Genes: fig|1736297.5.peg.3920 or fig|1736297.5.peg.1273

55. Dipeptide transport via ABC system (gly-asn), EC 3.A.1.5.-
   H2O [cytosol_0] + ATP [cytosol_0] + gly-asn-L [extracellular_0] -> ADP [cytosol_0] + Phosphate [cytosol_0] + H+ [cytosol_0] + gly-asn-L [cytosol_0]
   Genes: fig|1736297.5.peg.3920 or fig|1736297.5.peg.1273

56. Potassium uptake, EC 1.A.1.-.-
   K+ [extracellular_0] <-> K+ [cytosol_0]
   Genes: fig|1736297.5.peg.1323

57. oligopeptide transporting ATPase, EC 3.6.3.23, 3.A.1.5.-
   H2O [cytosol_0] + ATP [cytosol_0] + Ala-His [extracellular_0] -> ADP [cytosol_0] + Phosphate [cytosol_0] + H+ [cytosol_0] + Ala-His [cytosol_0]
   Genes: fig|1736297.5.peg.3920 or fig|1736297.5.peg.1273

58. L-rhamnose transport via proton symport
   H+ [extracellular_0] + L-Rhamnose [extracellular_0] <-> H+ [cytosol_0] + L-Rhamnose [cytosol_0]
   Genes: fig|1736297.5.peg.2308

59. CO2 transporter via diffusion
   CO2 [extracellular_0] <-> CO2 [cytosol_0]
   Genes: unknown gene

60. Trimetaphosphate transport in via proton symport
   Thiamine phosphate [extracellular_0] + H+ [extracellular_0] -> H+ [cytosol_0] + Thiamine phosphate [cytosol_0]
   Genes: unknown gene

61. M-diaminopimelic acid ABC transport, EC 7.4.2.-
   ATP [cytosol_0] + H2O [cytosol_0] + meso-2,6-Diaminopimelate [extracellular_0] -> H+ [cytosol_0] + ADP [cytosol_0] + Phosphate [cytosol_0] + meso-2,6-Diaminopimelate [cytosol_0]
   Genes: unknown gene

62. Menaquinone transport
   Menaquinone 7 [extracellular_0] -> Menaquinone 7 [cytosol_0]
   Genes: unknown gene

63. Heme transport via ABC system
   H2O [cytosol_0] + ATP [cytosol_0] + Heme [extracellular_0] -> Heme [cytosol_0] + ADP [cytosol_0] + Phosphate [cytosol_0] + H+ [cytosol_0]
   Genes: unknown gene

64. riboflavin transport in via proton symport
   H+ [extracellular_0] + Riboflavin [extracellular_0] -> H+ [cytosol_0] + Riboflavin [cytosol_0]
   Genes: unknown gene

65. calcium transport in/out via proton antiporter, EC 2.A.19.-.-
   H+ [cytosol_0] + Ca2+ [extracellular_0] -> H+ [extracellular_0] + Ca2+ [cytosol_0]
   Genes: unknown gene

66. Octadecanoate transport via proton symport
   ocdca [extracellular_0] + H+ [extracellular_0] -> H+ [cytosol_0] + ocdca [cytosol_0]
   Genes: unknown gene

67. ZN2t4
   Zn2+ [extracellular_0] + H+ [cytosol_0] + K+ [cytosol_0] -> Zn2+ [cytosol_0] + H+ [extracellular_0] + K+ [extracellular_0]
   Genes: unknown gene

68. Copper transport via ABC system
   H2O [cytosol_0] + ATP [cytosol_0] + Cu2+ [extracellular_0] -> ADP [cytosol_0] + Phosphate [cytosol_0] + Cu2+ [cytosol_0] + H+ [cytosol_0]
   Genes: fig|1736297.5.peg.1452 or fig|1736297.5.peg.1909 or fig|1736297.5.peg.2942 or fig|1736297.5.peg.1901

69. Copper transporting ATPase, EC 3.6.3.-, 3.6.3.4, 3.A.3.-.-
   H2O [cytosol_0] + ATP [cytosol_0] + Cu2+ [cytosol_0] -> ADP [cytosol_0] + Phosphate [cytosol_0] + Cu2+ [extracellular_0] + H+ [cytosol_0]
   Genes: fig|1736297.5.peg.1909 or fig|1736297.5.peg.1452 or fig|1736297.5.peg.1901 or fig|1736297.5.peg.2942

70. Mg2 plus importing ATPase, EC 3.6.3.2, 7.2.2.m
   H2O [cytosol_0] + ATP [cytosol_0] + Mg [extracellular_0] -> ADP [cytosol_0] + Phosphate [cytosol_0] + H+ [cytosol_0] + Mg [cytosol_0]
   Genes: unknown gene

71. magnesium transport in/out via permease (no H+), EC 1.A.35.-.-
   Mg [cytosol_0] <-> Mg [extracellular_0]
   Genes: fig|1736297.5.peg.4205